# Longevity regulating pathway - multiple species - Betta splendens (Siamese fighting fish)
KEGG pathway bspl04213
Organism: Betta splendens (Siamese fighting fish) (Eukaryotes > Animals > Fishes > other Teleostei)
The steps and any description are KEGG's general ones. This genome's genes are matched to them by orthology.
Class: Organismal Systems > Aging

Aging is a complex process of accumulation of molecular, cellular, and organ damage, leading to loss of function and increased vulnerability to disease and death. Despite the complexity of aging, recent work has shown that dietary restriction (DR) and genetic down-regulation of nutrient-sensing pathways, namely IIS (insulin/insulin-like growth factor signalling) and TOR (target-of- rapamycin) can substantially increase healthy life span of laboratory model organisms. These nutrient signaling pathways are conserved in various organisms. In worms, flies, and mammals, DR reduces signalling through IIS/TOR pathways, deactivating the PI3K/Akt/TOR intracellular signalling cascade and consequently activating the antiaging FOXO family transcription factor(s). In yeast, the effects of DR on life- span extension are associated with reduced activities of the TOR/Sch9 and Ras/PKA pathways and require the serine-threonine kinase Rim15 and transcription factors Gis1 and Msn2/4. These transcription factors (FOXO, DAF-16, Gis1, and Msn2/4) transactivate genes involved in resistance to oxidative stress, energy metabolism, DNA damage repair, glucose metabolism, autophagy and protection of proteins by chaperones.

Interactions and regulation (reference wiring, genes placed by orthology)
* insb/ins/114869723 [INS] activates insra/insrb.
* insra/insrb activates irs4b group (irs4b, irs2b, si:ch73-335l21.1, si:ch211-284e13.4, 114846348 [IRS2]).
* irs4b group activates pik3cd group (pik3cd, pik3cb, pik3r2, pik3r3b, pik3r1, 114844354 [PIK3CA_B_D], 114853447 [PIK3CA_B_D], 114844064 [PIK3R1_2_3], 114854785 [PIK3R1_2_3], 114861410 [PIK3R1_2_3]).
* pik3cd group activates Phosphatidylinositol-3,4,5-trisphosphate.
* Phosphatidylinositol-3,4,5-trisphosphate activates akt3a group (akt3a, akt1, akt3b, akt2, 114869279 [AKT]).
* akt3a group activates adcy2a group (adcy2a, adcy2b, adcy3a, adcy5, adcy6a, adcy7, adcy8, adcy9a, 114843864 [ADCY1], 114854552 [ADCY1], 114850163 [ADCY3], 114858479 [ADCY6], si:dkey-206f10.1, si:ch211-132f19.7, 114861051 [ADCY9]).
* akt3a group inhibits foxo1a group (foxo1a, foxo3a, foxo3b, foxo6b, 114869661 [FOXO1]) by phosphorylation.
* akt3a group activates mtor/rptor/akt1s1 by phosphorylation.
* akt3a group indirectly activates prkaa2 group (prkaa2, prkaa1, prkab2, prkab1b, prkab1a, prkag3a, prkag3b, prkag1, 114844983 [PRKAG], 114852871 [PRKAG]).
* adcy2a group activates 3',5'-Cyclic AMP.
* 3',5'-Cyclic AMP activates prkacbb group (prkacbb, prkacab, prkacba, prkacaa).
* prkacbb group inhibits foxo1a group by phosphorylation.
* foxo1a group induces expression of sod2, cat and atg5.
* prkaa2 group inhibits mtor/rptor/akt1s1.
* mtor/rptor/akt1s1 activates rps6kb1b/rps6kb1a/114851687 [RPS6KB] by phosphorylation.
* igf3/igf1 activates igf1rb/igf1ra.
* igf1rb/igf1ra activates kras/114857388 [HRAS]/zgc:55558.
* kras/114857388 [HRAS]/zgc:55558 activates pik3cd group.
* insb group (insb, ins, igf3, igf1, 114869723 [INS]) activates igf1rb/igf1ra.
* igf1rb/igf1ra activates si:ch73-335l21.1/si:ch211-284e13.4 and pik3cd group.
* si:ch73-335l21.1/si:ch211-284e13.4 activates pik3cd group.
* akt3a group inhibits foxo3a/foxo3b/foxo6b by phosphorylation.
* akt3a group activates mtor/rptor by phosphorylation.
* foxo3a/foxo3b/foxo6b induces expression of sod2/sod1 and hsc70 group (hsc70, hspa1b, hspa8b, hspb6, 114860656 [HSPA1_6_8], 114860658 [HSPA1_6_8], 114860670 [HSPA1_6_8], 114869792 [CRYAB]).
* mtor/rptor activates rps6kb1b/rps6kb1a/114851687 [RPS6KB] by phosphorylation.
* mtor/rptor inhibits eif4ebp2.
* eif4ebp2 induces expression of sod2/sod1 and hsc70 group.
* sirt1 activates foxo1a group.
* prkaa2 group inhibits mtor/rptor.
* hdac1/114848179 [HDAC1_2]/114849675 [HDAC1_2] indirectly inhibits sirt1.
* insra/insrb activates si:ch73-335l21.1/si:ch211-284e13.4 and pik3cb group (pik3cd, pik3cb, 114844354 [PIK3CA_B_D], 114853447 [PIK3CA_B_D]).
* si:ch73-335l21.1/si:ch211-284e13.4 activates pik3cb group.
* pik3cb group activates Phosphatidylinositol-3,4,5-trisphosphate.
* rps6kb1b/rps6kb1a/114851687 [RPS6KB] inhibits foxa2/114849997 [FOXA2].
* foxa2/114849997 [FOXA2] induces expression of sod2 and cat.
* foxo3a/foxo3b/foxo6b induces expression of sod2 and cat.
* sirt1 activates foxo3a/foxo3b/foxo6b.

Genes
* 114844354: phosphatidylinositol 4,5-bisphosphate 3-kinase catalytic subunit alpha isoform [K00922; EC 2.7.1.153]
* 114853447: phosphatidylinositol 4,5-bisphosphate 3-kinase catalytic subunit alpha isoform-like isoform X1 [K00922; EC 2.7.1.153]
* pik3cd (114858572): phosphatidylinositol 4,5-bisphosphate 3-kinase catalytic subunit delta isoform isoform X1 [K00922; EC 2.7.1.153]
* pik3cb (114867958): phosphatidylinositol 4,5-bisphosphate 3-kinase catalytic subunit beta isoform [K00922; EC 2.7.1.153]
* 114844064: phosphoinositide-3-kinase regulatory subunit alpha/beta/delta [K02649]
* pik3r2 (114845055): phosphatidylinositol 3-kinase regulatory subunit beta [K02649]
* pik3r3b (114854767): phosphoinositide-3-kinase, regulatory subunit 3b (gamma) isoform X1 [K02649]
* 114854785: phosphoinositide-3-kinase regulatory subunit alpha/beta/delta [K02649]
* 114861410: phosphoinositide-3-kinase regulatory subunit alpha/beta/delta [K02649]
* pik3r1 (114866713): phosphatidylinositol 3-kinase regulatory subunit alpha isoform X1 [K02649]
* 114857388: GTPase HRas [K02833]
* hsc70 (114843373): heat shock cognate 71 kDa protein [K03283]
* hspa1b (114859425): heat shock 70 kDa protein-like [K03283]
* 114860656: heat shock 70 kDa protein 1 [K03283]
* 114860658: heat shock 70 kDa protein 1 [K03283]
* 114860670: heat shock 70 kDa protein 1 [K03283]
* hspa8b (114868306): heat shock protein family A (Hsp70) member 8b [K03283]
* clpb (114868149): ATP-dependent Clp protease ATP-binding subunit ClpB [K03695]
* cat (114857419): catalase isoform X1 [K03781; EC 1.11.1.6]
* prkacbb (114845099): protein kinase, cAMP-dependent, catalytic, beta b [K04345; EC 2.7.11.11]
* prkacab (114851831): cAMP-dependent protein kinase catalytic subunit alpha [K04345; EC 2.7.11.11]
* prkacba (114854454): protein kinase, cAMP-dependent, catalytic, beta a isoform X2 [K04345; EC 2.7.11.11]
* prkacaa (114861092): protein kinase, cAMP-dependent, catalytic, alpha, genome duplicate a isoform X1 [K04345; EC 2.7.11.11]
* akt3a (114841965): RAC-gamma serine/threonine-protein kinase isoform X1 [K04456; EC 2.7.11.1]
* akt1 (114848934): RAC-alpha serine/threonine-protein kinase [K04456; EC 2.7.11.1]
* akt3b (114862981): RAC-gamma serine/threonine-protein kinase [K04456; EC 2.7.11.1]
* akt2 (114868391): RAC-beta serine/threonine-protein kinase [K04456; EC 2.7.11.1]
* 114869279: RAC-beta serine/threonine-protein kinase-like [K04456; EC 2.7.11.1]
* insb (114864486): preproinsulin b [K04526]
* 114869723: insulin [K04526]
* ins (114869891): insulin isoform X1 [K04526]
* insra (114844025): insulin receptor a [K04527; EC 2.7.10.1]
* insrb (114854523): insulin receptor b [K04527; EC 2.7.10.1]
* sod2 (114849932): superoxide dismutase [Mn], mitochondrial [K04564; EC 1.15.1.1]
* sod1 (114869397): superoxide dismutase [Cu-Zn] [K04565; EC 1.15.1.1]
* 114851687: ribosomal protein S6 kinase beta-2-like isoform X1 [K04688; EC 2.7.11.1]
* rps6kb1b (114868250): ribosomal protein S6 kinase beta-1 [K04688; EC 2.7.11.1]
* rps6kb1a (114869494): ribosomal protein S6 kinase beta-1 [K04688; EC 2.7.11.1]
* igf1rb (114852027): insulin-like growth factor 1b receptor isoform X1 [K05087; EC 2.7.10.1]
* igf1ra (114856925): insulin-like growth factor 1a receptor [K05087; EC 2.7.10.1]
* igf3 (114858699): insulin-like growth factor 3 [K05459]
* igf1 (114862460): insulin-like growth factor I isoform X1 [K05459]
* 114848179: probable histone deacetylase 1-B [K06067; EC 3.5.1.98]
* 114849675: histone deacetylase 2 [K06067; EC 3.5.1.98]
* hdac1 (114865711): histone deacetylase 1 [K06067; EC 3.5.1.98]
* irs4b (114844848): insulin receptor substrate 2 [K07187]
* 114846348: insulin receptor substrate 2 [K07187]
* irs2b (114847157): insulin receptor substrate 2 [K07187]
* prkaa2 (114854090): 5'-AMP-activated protein kinase catalytic subunit alpha-2 isoform X1 [K07198; EC 2.7.11.31]
* prkaa1 (114866688): 5'-AMP-activated protein kinase catalytic subunit alpha-1 [K07198; EC 2.7.11.31]
* prkab2 (114844944): 5'-AMP-activated protein kinase subunit beta-2 [K07199]
* prkab1b (114863143): 5'-AMP-activated protein kinase subunit beta-1b [K07199]
* prkab1a (114866539): 5'-AMP-activated protein kinase subunit beta-1a [K07199]
* prkag3a (114844729): 5'-AMP-activated protein kinase subunit gamma-1 isoform X1 [K07200]
* 114844983: 5'-AMP-activated protein kinase, regulatory gamma subunit [K07200]
* prkag3b (114847174): 5'-AMP-activated protein kinase subunit gamma-3b [K07200]
* 114852871: 5'-AMP-activated protein kinase, regulatory gamma subunit [K07200]
* prkag1 (114856337): 5'-AMP-activated protein kinase subunit gamma-1 [K07200]
* foxo1a (114867953): forkhead box protein O1-A [K07201]
* 114869661: forkhead box protein O1-A-like [K07201]
* mtor (114858796): serine/threonine-protein kinase mTOR [K07203; EC 2.7.11.1]
* rptor (114860154): regulatory-associated protein of mTOR isoform X1 [K07204]
* kras (114856738): GTPase KRas isoform X2 [K07827]
* zgc:55558 (114860848): GTPase KRas [K07827]
* foxa2 (114848020): forkhead box protein A2 [K08035]
* 114849997: hepatocyte nuclear factor 3-beta-like [K08035]
* 114843864: adenylate cyclase type 1-like isoform X1 [K08041; EC 4.6.1.1]
* 114854552: adenylate cyclase type 1-like [K08041; EC 4.6.1.1]
* adcy2a (114843187): adenylate cyclase type 2 isoform X1 [K08042; EC 4.6.1.1]
* adcy2b (114865538): adenylate cyclase type 2b isoform X1 [K08042; EC 4.6.1.1]
* adcy3a (114842644): adenylate cyclase type 3 isoform X1 [K08043; EC 4.6.1.1]
* 114850163: adenylate cyclase type 3-like [K08043; EC 4.6.1.1]
* adcy5 (114846818): adenylate cyclase type 5 isoform X2 [K08045; EC 4.6.1.1]
* adcy6a (114858207): adenylate cyclase type 6 [K08046; EC 4.6.1.1]
* 114858479: adenylate cyclase type 6-like [K08046; EC 4.6.1.1]
* adcy7 (114852640): adenylate cyclase type 7 isoform X1 [K08047; EC 4.6.1.1]
* adcy8 (114844148): adenylate cyclase type 8 [K08048; EC 4.6.1.1]
* si:dkey-206f10.1 (114849216): adenylate cyclase type 8 isoform X1 [K08048; EC 4.6.1.1]
* si:ch211-132f19.7 (114850565): adenylate cyclase type 8 isoform X2 [K08048; EC 4.6.1.1]
* adcy9a (114851174): adenylate cyclase type 9 isoform X1 [K08049; EC 4.6.1.1]
* 114861051: adenylate cyclase type 9-like [K08049; EC 4.6.1.1]
* atg5 (114842691): autophagy protein 5 [K08339]
* foxo3a (114848652): forkhead box protein O3a [K09408]
* foxo3b (114849648): forkhead box protein O3B [K09408]
* foxo6b (114865575): forkhead box protein O6b [K09408]
* hspb6 (114843397): heat shock protein beta-6 isoform X1 [K09542]
* 114869792: alpha-crystallin A chain-like [K09542]
* sirt1 (114870668): NAD-dependent protein deacetylase sirtuin-1 isoform X1 [K11411; EC 2.3.1.286]
* si:ch73-335l21.1 (114851205): insulin receptor substrate 1-B isoform X2 [K16172]
* si:ch211-284e13.4 (114869594): insulin receptor substrate 1-B [K16172]
* akt1s1 (114860564): proline-rich AKT1 substrate 1 [K16184]
* eif4ebp2 (114870694): eukaryotic translation initiation factor 4E binding protein 2 [K18644]
